Coenzyme A biosynthesis in Hymenobacter metallicola

Class: Cofactor biosynthesis. Proteins placed by automatic annotation (unreviewed entries).

Sub-pathway: CoA from (R)-pantothenate
Step 1 of 5: pantothenate kinase (EC 2.7.1.33). Genes: coaX (E5K02_17665, A0A4Z0QBS8)
  (R)-pantothenate + ATP = (R)-4'-phosphopantothenate + ADP + H(+) [RHEA:16373]
Step 4 of 5: pantetheine-phosphate adenylyltransferase (EC 2.7.7.3). Genes: coaD (E5K02_00720, A0A4Z0QDA4)
  (R)-4'-phosphopantetheine + ATP + H(+) = 3'-dephospho-CoA + diphosphate [RHEA:19801]
Step 5 of 5: dephospho-CoA kinase (EC 2.7.1.24). Genes: coaE (E5K02_17360, A0A4Z0Q8Y4)
  3'-dephospho-CoA + ATP = ADP + CoA + H(+) [RHEA:18245]
